Glutamate metabolism in Paenibacillus rubinfantis DSM 101191
Subsystem of AGORA2 Paenibacillus rubinfantis DSM 101191, a genome-scale metabolic model of Paenibacillus rubinfantis DSM 101191, version 2.01. It holds 8 reactions and 15 genes.
Reactions are grouped by the subsystem they have in other AGORA2 strains.

1. glutamate racemase, EC 5.1.1.3
   D-Glutamate <-> L-glutamate  (cytoplasm)
   Genes: BN3277_RS19460 or BN3277_RS20745

2. Glutamine Synthetase, EC 6.3.1.2
   ATP + L-glutamate + Ammonium -> ADP + L-glutamine + H+ + phosphate  (cytoplasm)
   Genes: BN3277_RS21600 or BN3277_RS11985

3. glutaminase, EC 1.4.1.13, 1.4.7.1, 3.5.1.2, 3.5.1.38, 4.3.3.6, 6.3.4.2, 6.3.5.2, 6.3.5.4, 6.3.5.5
   L-glutamine + H2O -> L-glutamate + Ammonium  (cytoplasm)
   Genes: BN3277_RS17625 or BN3277_RS15270 or BN3277_RS15275

4. glutamate dehydrogenase (NAD), EC 1.4.1.4
   L-glutamate + H2O + NAD+ -> 2-Oxoglutarate + H+ + NADH + Ammonium  (cytoplasm)
   Genes: BN3277_RS06680

5. glutamate dehydrogenase (NADP), EC 1.4.1.4
   L-glutamate + H2O + NADP+ <-> 2-Oxoglutarate + H+ + NADPH + Ammonium  (cytoplasm)
   Genes: BN3277_RS07250 or BN3277_RS11770 or BN3277_RS09785 or BN3277_RS13885 or BN3277_RS23090 or BN3277_RS00845

6. L-Glutamate:NADP+ oxidoreductase (transaminating), EC 1.4.1.13
   2 L-glutamate + NADP+ <-> 2-Oxoglutarate + L-glutamine + H+ + NADPH  (cytoplasm)
   Genes: (BN3277_RS13885 or BN3277_RS00845 or BN3277_RS23090) and (BN3277_RS11770 or BN3277_RS09785)

7. (S)-1-pyrroline-5-carboxylate:NADP+ oxidoreductase
   1-Pyrroline-5-carboxylate + 2 H2O + NADP+ <-> L-glutamate + H+ + NADPH  (cytoplasm)
   Genes: BN3277_RS06685

8. 1-pyrroline-5-carboxylate dehydrogenase, EC 1.5.1.12
   L-Glutamate 5-semialdehyde + H2O + NAD+ -> L-glutamate + 2 H+ + NADH  (cytoplasm)
   Genes: BN3277_RS06685